Heme O biosynthesis in Pseudoalteromonas ulvae

Class: Porphyrin-containing compound metabolism. Proteins placed by automatic annotation (unreviewed entries).

Sub-pathway: heme O from protoheme
Step 1 of 1: heme o synthase (EC 2.5.1.141). Genes: cyoE (B1199_05775, A0A244CVQ9)
  heme b + (2E,6E)-farnesyl diphosphate + H2O = Fe(II)-heme o + diphosphate [RHEA:28070]
